# Cell wall organisation > cutin and suberin > export

Organism: Carica papaya
Source: MapMan bin assignment (PLAZA 5.0)

Cell wall organisation > cutin and suberin > export > suberin/cutin lipid exporter (DSO) (1):
Cpa.g.sc1135.1

Cell wall organisation > cutin and suberin > export > wax lipid exporter (CER5) (1):
Cpa.g.sc84.32

Cell wall organisation > cutin and suberin > export > cuticular lipid exporter (PEC1) (1):
Cpa.g.sc23.164

Cell wall organisation > cutin and suberin > export > cuticular lipid transfer accessory factor (LTPG) (1):
- Cpa.g.sc808.3

Identifier: 21.9.4
Parent bin: Cell wall organisation > cutin and suberin
Child terms with annotated genes: Cell wall organisation > cutin and suberin > export > suberin/cutin lipid exporter (DSO) (1); Cell wall organisation > cutin and suberin > export > wax lipid exporter (CER5) (1); Cell wall organisation > cutin and suberin > export > cuticular lipid exporter (PEC1) (1); Cell wall organisation > cutin and suberin > export > cuticular lipid transfer accessory factor (LTPG) (1)
